ABC transporters - Spiroplasma cantharicola
KEGG pathway scj02010
Organism: Spiroplasma cantharicola (Prokaryotes > Bacteria > Mycoplasmatota > Spiroplasma)
The steps and any description are KEGG's general ones. This genome's genes are matched to them by orthology.
Class: Environmental Information Processing > Membrane transport

The ATP-binding cassette (ABC) transporters form one of the largest known protein families, and are widespread in bacteria, archaea, and eukaryotes. They couple ATP hydrolysis to active transport of a wide variety of substrates such as ions, sugars, lipids, sterols, peptides, proteins, and drugs. The structure of a prokaryotic ABC transporter usually consists of three components; typically two integral membrane proteins each having six transmembrane segments, two peripheral proteins that bind and hydrolyze ATP, and a periplasmic (or lipoprotein) substrate-binding protein. Many of the genes for the three components form operons as in fact observed in many bacterial and archaeal genomes. On the other hand, in a typical eukaryotic ABC transporter, the membrane spanning protein and the ATP-binding protein are fused, forming a multi-domain protein with the membrane-spanning domain (MSD) and the nucleotide-binding domain (NBD).

Interactions and regulation (reference wiring, genes placed by orthology):
- Orthophosphate is linked to the complex of pstB + pstA + pstS (relation type not given).
- Orthophosphoric monoester is linked to the complex of phnC + phnE + phnD (relation type not given).
- Spermidine/Putrescine is linked to the complex of potA + potB + potC (relation type not given).
- Oligopeptide is linked to the complex of oppF + oppD + oppC + oppB + oppA (relation type not given).
- Adenosine/Inosine/Uridine is linked to the complex of SCANT_v1c00850 [bmpA] + SCANT_v1c00880 [nupC] + SCANT_v1c00860 [nupA] + SCANT_v1c00870 [nupB] (relation type not given).
- AI-2/D-Ribose/D-Xylose is linked to the complex of rbsA + rbsC + rbsB (relation type not given).
- Biotin is linked to the complex of cbiQ + cbiO (relation type not given).

Genes:
- potC (SCANT_v1c01380): spermidine/putrescine ABC transporter permease [K11070]
- potB (SCANT_v1c01370): spermidine/putrescine ABC transporter permease [K11071]
- potA (SCANT_v1c01360): spermidine/putrescine ABC transporter ATP-binding protein [K11072; EC 7.6.2.11]
- SCANT_v1c00850: ribose/galactose ABC transporter substrate-binding protein [K07335]
- SCANT_v1c00870: ribose/galactose ABC transporter permease [K23535]
- SCANT_v1c00880: ribose/galactose ABC transporter permease [K23536]
- SCANT_v1c00860: ribose/galactose ABC transporter ATP-binding protein [K23537]
- rbsB (SCANT_v1c09000): ribose ABC transporter substrate-binding protein [K10439]
- rbsC (SCANT_v1c09010): ribose ABC transporter permease protein [K10440]
- rbsA (SCANT_v1c09020): ribose ABC transporter ATP-binding protein [K10441; EC 7.5.2.7]
- pstS (SCANT_v1c08260): phosphate ABC transporter substrate-binding protein [K02040]
- pstA (SCANT_v1c08250): phosphate ABC transporter permease [K02037, K02038]
- pstB (SCANT_v1c08240): phosphate ABC transporter ATP-binding protein [K02036; EC 7.3.2.1]
- phnD (SCANT_v1c01920): phosphonate ABC transporter phosphonate-binding protein [K02044]
- phnE (SCANT_v1c01940): phosphonate ABC transporter permease [K02042]
- phnC (SCANT_v1c01930): phosphonate ABC transporter ATP-binding protein [K02041; EC 7.3.2.2]
- oppA (SCANT_v1c07700): oligopeptide ABC transporter substrate-binding protein [K15580]
- oppB (SCANT_v1c07740): oligopeptide ABC transporter permease [K15581]
- oppC (SCANT_v1c07730): oligopeptide ABC transporter permease [K15582]
- oppD (SCANT_v1c07720): oligopeptide ABC transporter ATP-binding protein [K15583]
- oppF (SCANT_v1c07710): oligopeptide ABC transporter ATP-binding protein [K10823]
- cbiQ (SCANT_v1c09100): cobalt ABC transporter permease [K16785]
- cbiO (SCANT_v1c09120): cobalt ABC transporter ATP-binding subunit [K16786; EC 7.-.-.-]
- cbiO (SCANT_v1c09110): cobalt ABC transporter ATP-binding subunit [K16787; EC 7.-.-.-]
